Fatty acid biosynthesis in Kinneretia aquatilis

Class: Lipid metabolism. Proteins placed by automatic annotation (unreviewed entries).

Member: enoyl-[acyl-carrier-protein] reductase (NADH) (EC 1.3.1.9). Genes: C1O66_04530 (A0A2N8KTT7), C1O66_15405 (A0A2N8KZD9)
  a 2,3-saturated acyl-[ACP] + NAD(+) = a (2E)-enoyl-[ACP] + NADH + H(+) [RHEA:10240]
Member: beta-ketoacyl-[acyl-carrier-protein] synthase III (EC 2.3.1.180). Genes: fabH (C1O66_09640, A0A2N8KWE1)
  malonyl-[ACP] + acetyl-CoA + H(+) = 3-oxobutanoyl-[ACP] + CO2 + CoA [RHEA:12080]
Member: 3-oxoacyl-[acyl-carrier-protein] reductase (EC 1.1.1.100). Genes: fabG (C1O66_09630, A0A2N8KWB9), C1O66_10360 (A0A2N8KWR4)
  a (3R)-hydroxyacyl-[ACP] + NADP(+) = a 3-oxoacyl-[ACP] + NADPH + H(+) [RHEA:17397]
Member: beta-ketoacyl-[acyl-carrier-protein] synthase I (EC 2.3.1.41); beta-ketoacyl-[acyl-carrier-protein] synthase II (EC 2.3.1.179). Genes: fabF (C1O66_09620, A0A2N8KWC3)
  a fatty acyl-[ACP] + malonyl-[ACP] + H(+) = a 3-oxoacyl-[ACP] + holo-[ACP] + CO2 [RHEA:22836]
  (9Z)-hexadecenoyl-[ACP] + malonyl-[ACP] + H(+) = 3-oxo-(11Z)-octadecenoyl-[ACP] + holo-[ACP] + CO2 [RHEA:55040]
Other members. Genes: acpP (C1O66_09625, A0A2N8KWC7), C1O66_10470 (A0A2N8KWS8)
